Sucrose metabolism in Metabacillus litoralis

Class: Glycan biosynthesis. Proteins placed by automatic annotation (unreviewed entries).

Other members. Genes: A6K24_01660 (A0A179TA29), FS935_17655 (A0A5C6VWE3), FS935_15855 (A0A5C6VYW2)
